Protein biosynthesis > ribosome biogenesis > small ribosomal subunit (SSU) > SSU proteome > component RPS28
Quercus lobata, MapMan bin assignment (PLAZA 5.0)

Identifier: 17.1.3.1.30
Parent bin: Protein biosynthesis > ribosome biogenesis > small ribosomal subunit (SSU) > SSU proteome

Genes assigned to this bin (5):
- QL02p057920
- QL02p079889
- QL07p025806
- QL08p010032
- QL93p0100_0333
